NAD(+) biosynthesis in Amnibacterium flavum

Class: Cofactor biosynthesis. Proteins placed by automatic annotation (unreviewed entries).

Sub-pathway: nicotinate D-ribonucleotide from nicotinate
Step 1 of 1: nicotinate phosphoribosyltransferase (EC 6.3.4.21). Genes: DDQ50_08565 (A0A2V1HMR5)
  5-phospho-alpha-D-ribose 1-diphosphate + nicotinate + ATP + H2O = nicotinate beta-D-ribonucleotide + ADP + phosphate + diphosphate [RHEA:36163]

Sub-pathway: deamido-NAD(+) from nicotinate D-ribonucleotide
Step 1 of 1: nicotinate-nucleotide adenylyltransferase (EC 2.7.7.18). Genes: nadD (DDQ50_09825, A0A2V1HV94)
  nicotinate beta-D-ribonucleotide + ATP + H(+) = deamido-NAD(+) + diphosphate [RHEA:22860]

Sub-pathway: NAD(+) from deamido-NAD(+) (ammonia route)
Step 1 of 1: NAD(+) synthase (EC 6.3.1.5). Genes: nadE (DDQ50_03915, A0A2V1HSU3)
  deamido-NAD(+) + NH4(+) + ATP = AMP + diphosphate + NAD(+) + H(+) [RHEA:21188]
